Nitrogen metabolism in Fusobacterium hwasookii ChDC F206
Subsystem of 1307443.5 (emmamglass/PATHGENN), a genome-scale metabolic model of Fusobacterium hwasookii ChDC F206. It holds 5 reactions and 11 genes.
The model file names no subsystems; reactions are grouped by the subsystem or pathway that their identifiers have in BiGG, VMH, KEGG or MetaCyc, so a group may be only a fragment of its pathway.
Identifiers like fhw:RN87_06115 are KEGG genes, often of other species, which seem to stand in for this genome's matching genes.

1. ethylnitronate:oxygen 2-oxidoreductase (nitrite-forming) (rxn14250_c), EC 1.13.12.16
   Ethylnitronate + O2 + FMNH2 + H+ <=> FMN + Nitrite + H2O + Acetaldehyde  (cytosol)
   Genes: fhw:RN87_06115 or amic:Ami3637_09295

2. ammonium-hydroxide:NADP+ oxidoreductase (rxn14028_c), EC 1.7.1.4
   3 NADH + 4 H+ + Nitrite => NH4OH + H2O + 3 NAD  (cytosol)
   Genes: pasa:BAOM_0512 or ddh:Desde_2608

3. ATP:carbamate phosphotransferase (rxn01016_c), EC 2.7.2.2
   Carbamate + ATP <=> ADP + Carbamoylphosphate  (cytosol)
   Genes: fhw:RN87_05155 or fhw:RN87_05160

4. reduced ferredoxin:dinitrogen oxidoreductase (ATP-hydrolysing) (rxn06874_c), EC 1.18.6.1
   N2 + 16 H2O + 16 ATP + 8 Reducedferredoxin <=> H2 + 16 ADP + 16 Phosphate + 2 NH3 + 6 H+ + 8 Oxidizedferredoxin  (cytosol)
   Genes: taz:TREAZ_1479 or dwd:DSCW_30950 or fhw:RN87_10125

5. Hydroxylamine Reductase (Nadh) (rxn27936_c), EC 1.7.1.10, 1.7.99.1
   Hydroxylamine + NADH + 2 H+ => H2O + NAD + NH3  (cytosol)
   Genes: cbac:JI75_07490 or fhw:RN87_06320